# Acarbose and validamycin biosynthesis - Obesumbacterium proteus
KEGG pathway opo00525
Organism: Obesumbacterium proteus (Prokaryotes > Bacteria > Enterobacteria > Obesumbacterium)
The steps and any description are KEGG's general ones. This genome's genes are matched to them by orthology.
Class: Metabolism > Biosynthesis of other secondary metabolites

Reactions:
D-Glucose 1-phosphate => dTDP-glucose. dTTP + D-Glucose 1-phosphate <=> Diphosphate + dTDP-glucose (R02328, EC 2.7.7.24). Catalysed by glucose-1-phosphate thymidylyltransferase: DSM2777_02280.
dTDP-glucose => dTDP-4-oxo-6-deoxy-D-glucose. dTDP-glucose <=> dTDP-4-oxo-6-deoxy-D-glucose + H2O (R06513, EC 4.2.1.46). Catalysed by dTDP-glucose 4,6-dehydratase: DSM2777_02285.
